Pathway: Lysine degradation - Planococcus sp. Y42
KEGG pathway pmar00310
Organism: Planococcus sp. Y42 (Prokaryotes > Bacteria > Bacilli > Planococcus)
Derived from the reference map by orthology, which does not show that the pathway is active here.
Class: Metabolism > Amino acid metabolism

Reactions
  5-Aminopentanoate <=> 5-Oxopentanoate. 5-Aminopentanoate + 2-Oxoglutarate <=> 5-Oxopentanoate + L-Glutamate (R02274, EC 2.6.1.48). Catalysed by 4-aminobutyrate aminotransferase / (S)-3-amino-2-methylpropionate transaminase / 5-aminovalerate transaminase: B0X71_04030.
  (S)-3-Hydroxybutanoyl-CoA <=> Acetoacetyl-CoA. (S)-3-Hydroxybutanoyl-CoA + NAD+ <=> Acetoacetyl-CoA + NADH + H+ (R01975, EC 1.1.1.35). Catalysed by 3-hydroxyacyl-CoA dehydrogenase: B0X71_03905.
  Acetoacetyl-CoA => Acetyl-CoA. 2 Acetyl-CoA <=> CoA + Acetoacetyl-CoA (R00238, EC 2.3.1.9). Catalysed by acetyl-CoA C-acetyltransferase: B0X71_15165, B0X71_13830, B0X71_17035, B0X71_17350, B0X71_11660.
  [Dihydrolipoyllysine-residue succinyltransferase] S-glutaryldihydrolipoyllysine => Glutaryl-CoA. Glutaryl-CoA + Enzyme N6-(dihydrolipoyl)lysine <=> CoA + [Dihydrolipoyllysine-residue succinyltransferase] S-glutaryldihydrolipoyllysine (R02571, EC 2.3.1.61). Catalysed by 2-oxoglutarate dehydrogenase E2 component (dihydrolipoamide succinyltransferase): B0X71_10775.
  Enzyme N6-(dihydrolipoyl)lysine => Enzyme N6-(lipoyl)lysine. Enzyme N6-(dihydrolipoyl)lysine + NAD+ <=> Enzyme N6-(lipoyl)lysine + NADH + H+ (R07618, EC 1.8.1.4). Catalysed by dihydrolipoyl dehydrogenase: B0X71_07985, B0X71_12610.
  Acetoacetate + Butanoyl-CoA => Acetoacetyl-CoA. Butanoyl-CoA + Acetoacetate <=> Butanoic acid + Acetoacetyl-CoA (R01365, EC 2.8.3.9). Catalysed by acetate CoA/acetoacetate CoA-transferase alpha subunit: B0X71_04015; acetate CoA/acetoacetate CoA-transferase beta subunit: B0X71_04020.
  D-Lysine <=> 6-Amino-2-oxohexanoate. D-Lysine + 2-Oxo acid <=> 6-Amino-2-oxohexanoate + D-Amino acid (R02851, EC 2.6.1.21). Catalysed by D-alanine transaminase: B0X71_06515.
  4-Trimethylammoniobutanal => 4-Trimethylammoniobutanoate. 4-Trimethylammoniobutanal + NAD+ + H2O <=> 4-Trimethylammoniobutanoate + NADH + H+ (R03283, EC 1.2.1.3). Catalysed by aldehyde dehydrogenase (NAD+): B0X71_06430.
